Heme O biosynthesis in Streptomyces diastatochromogenes

Class: Porphyrin-containing compound metabolism. Proteins placed by automatic annotation (unreviewed entries).

Sub-pathway: heme O from protoheme
Step 1 of 1: heme o synthase (EC 2.5.1.141). Genes: ctaB (BEK98_03065, A0A233SVF9)
  heme b + (2E,6E)-farnesyl diphosphate + H2O = Fe(II)-heme o + diphosphate [RHEA:28070]
